N(7)-methylguanine-tRNA biosynthesis in Pseudocercospora eumusae

Class: tRNA modification. Proteins placed by automatic annotation (unreviewed entries).

Member: tRNA (guanine(46)-N(7))-methyltransferase (EC 2.1.1.33). Genes: TRM8 (AC578_9290, A0A139HNG9)
  guanosine(46) in tRNA + S-adenosyl-L-methionine = N(7)-methylguanosine(46) in tRNA + S-adenosyl-L-homocysteine [RHEA:42708]
Other members. Genes: AC578_9428 (A0A139H2L6)
